# Protein translocation > chloroplast > thylakoid membrane SRP insertion system

Organism: Oryza sativa Kitaake
Source: MapMan bin assignment (PLAZA 5.0)

Protein translocation > chloroplast > thylakoid membrane SRP insertion system > TIC-to-SRP handover factor (LTD) (1):
OsKitaake07g164300

Protein translocation > chloroplast > thylakoid membrane SRP insertion system > stromal sorting factor (STIC2) (1):
OsKitaake02g063300

Protein translocation > chloroplast > thylakoid membrane SRP insertion system > SRP43-SRP54 transit complex (3):
- OsKitaake11g036000
- OsKitaake03g027200
- OsKitaake11g035900

Protein translocation > chloroplast > thylakoid membrane SRP insertion system > SRP receptor protein (cpFtsY) (1):
OsKitaake01g478800

Protein translocation > chloroplast > thylakoid membrane SRP insertion system > membrane insertase (ALB3/ALB4) (2):
OsKitaake01g035300 OsKitaake03g411600

Identifier: 23.1.7
Parent bin: Protein translocation > chloroplast
Child terms with annotated genes: Protein translocation > chloroplast > thylakoid membrane SRP insertion system > TIC-to-SRP handover factor (LTD) (1); Protein translocation > chloroplast > thylakoid membrane SRP insertion system > stromal sorting factor (STIC2) (1); Protein translocation > chloroplast > thylakoid membrane SRP insertion system > SRP43-SRP54 transit complex (3); Protein translocation > chloroplast > thylakoid membrane SRP insertion system > SRP receptor protein (cpFtsY) (1); Protein translocation > chloroplast > thylakoid membrane SRP insertion system > membrane insertase (ALB3/ALB4) (2)
